Organism: Campylobacter showae RM3277. Proteins placed by automatic annotation (unreviewed entries).

Other members. Genes: metK (CAMSH0001_1748, C6RD32)

Pathway: S-adenosyl-L-methionine biosynthesis (amino-acid biosynthesis) in Campylobacter showae RM3277.
